# Cytoskeleton organisation > microfilament network > actin polymerisation > Arp2/3 actin polymerization initiation complex > component Arp2

Organism: Coffea canephora
Source: MapMan bin assignment (PLAZA 5.0)

Genes assigned to this bin (2):
- Cc02_g29690
- Cc03_g14290

Identifier: 20.2.2.1.1
Parent bin: Cytoskeleton organisation > microfilament network > actin polymerisation > Arp2/3 actin polymerization initiation complex
